A KEGG organism pathway
Organism: Ochotona curzoniae (black-lipped pika) (Eukaryotes > Animals > Mammals > Lagomorpha) (part 2 of 2)
The steps and any description are KEGG's general ones. This genome's genes are matched to them by orthology.

[Genes]
- NDUFB1 (121152896): NADH dehydrogenase (ubiquinone) 1 beta subcomplex subunit 1 [K03957]
- NDUFB2 (121170928): NADH dehydrogenase (ubiquinone) 1 beta subcomplex subunit 2 [K03958]
- NDUFB3 (121150783): NADH dehydrogenase (ubiquinone) 1 beta subcomplex subunit 3 [K03959]
- 121168109: NADH dehydrogenase (ubiquinone) 1 beta subcomplex subunit 3 [K03959]
- NDUFB4 (121171293): NADH dehydrogenase (ubiquinone) 1 beta subcomplex subunit 4 [K03960]
- NDUFB5 (121171221): NADH dehydrogenase (ubiquinone) 1 beta subcomplex subunit 5 [K03961]
- NDUFB7 (121163415): NADH dehydrogenase (ubiquinone) 1 beta subcomplex subunit 7 [K03963]
- NDUFB8 (121164238): NADH dehydrogenase (ubiquinone) 1 beta subcomplex subunit 8 [K03964]
- NDUFB9 (121155876): NADH dehydrogenase (ubiquinone) 1 beta subcomplex subunit 9 [K03965]
- NDUFC1 (121147064): NADH dehydrogenase (ubiquinone) 1 subunit C1 [K03967]
- NDUFC2 (121145432): NADH dehydrogenase (ubiquinone) 1 subunit C2 [K03968]
- CHRM1 (121157583): muscarinic acetylcholine receptor M1 [K04129]
- CHRM3 (121147998): muscarinic acetylcholine receptor M3 [K04131]
- CHRM5 (121148862): muscarinic acetylcholine receptor M5 [K04133]
- GPR37 (121170874): prosaposin receptor [K04243]
- PPP3CA (121147031): serine/threonine-protein phosphatase 2B catalytic subunit [K04348; EC 3.1.3.16]
- PPP3CC (121150397): serine/threonine-protein phosphatase 2B catalytic subunit [K04348; EC 3.1.3.16]
- PPP3CB (121153410): serine/threonine-protein phosphatase 2B catalytic subunit [K04348; EC 3.1.3.16]
- BDNF (121156520): brain-derived neurotrophic factor [K04355]
- BRAF (121170922): B-Raf proto-oncogene serine/threonine-protein kinase [K04365; EC 2.7.11.1]
- RAF1 (121166118): RAF proto-oncogene serine/threonine-protein kinase isoform X1 [K04366; EC 2.7.11.1]
- MAP2K1 (121149359): mitogen-activated protein kinase kinase 1 [K04368; EC 2.7.12.2]
- MAP2K2 (121163235): mitogen-activated protein kinase kinase 2 [K04369; EC 2.7.12.2]
- MAPK3 (121151568): (RefSeq) mitogen-activated protein kinase 3 [K04371; EC 2.7.11.24]
- MAPK1 (121171962): (RefSeq) mitogen-activated protein kinase 1 isoform X1 [K04371; EC 2.7.11.24]
- ATF4 (121160460): cyclic AMP-dependent transcription factor ATF-4 [K04374]
- MAPT (121162331): (RefSeq) microtubule-associated protein tau isoform X1 [K04380]
- IL1A (121165366): interleukin 1 alpha [K04383]
- AXIN2 (121162413): axin 2 [K04385]
- FASLG (121159285): (RefSeq) tumor necrosis factor ligand superfamily member 6 [K04389]
- FAS (121153305): (RefSeq) tumor necrosis factor receptor superfamily member 6 isoform X1 [K04390]
- RAC1 (121162778): (RefSeq) ras-related C3 botulinum toxin substrate 1 isoform X1 [K04392]
- CASP7 (121164368): caspase 7 [K04397; EC 3.4.22.60]
- CASP9 (121161516): caspase 9 [K04399; EC 3.4.22.62]
- MAP3K10 (121153648): mitogen-activated protein kinase kinase kinase 10 [K04418; EC 2.7.11.25]
- MAP3K5 (121146116): mitogen-activated protein kinase kinase kinase 5 [K04426; EC 2.7.11.25]
- MAP2K7 (121163121): mitogen-activated protein kinase kinase 7 [K04431; EC 2.7.12.2]
- 121167549: dual specificity mitogen-activated protein kinase kinase 3-like isoform X1 [K04432; EC 2.7.12.2]
- MAP2K6 (121162521): mitogen-activated protein kinase kinase 6 [K04433; EC 2.7.12.2]
- MAPK9 (121145550): mitogen-activated protein kinase 8/9/10 (c-Jun N-terminal kinase) [K04440; EC 2.7.11.24]
- MAPK10 (121147366): mitogen-activated protein kinase 8/9/10 (c-Jun N-terminal kinase) [K04440; EC 2.7.11.24]
- MAPK8 (121149874): mitogen-activated protein kinase 8/9/10 (c-Jun N-terminal kinase) [K04440; EC 2.7.11.24]
- MAPK14 (121158520): p38 MAP kinase [K04441; EC 2.7.11.24]
- MAPK13 (121158521): p38 MAP kinase [K04441; EC 2.7.11.24]
- MAPK12 (121163917): p38 MAP kinase [K04441; EC 2.7.11.24]
- MAPK11 (121163930): p38 MAP kinase [K04441; EC 2.7.11.24]
- DDIT3 (121158440): DNA damage-inducible transcript 3 [K04452]
- 121166984: DNA damage-inducible transcript 3 [K04452]
- PSEN1 (121152993): presenilin 1 [K04505; EC 3.4.23.-]
- CAMK2B (121145899): calcium/calmodulin-dependent protein kinase (CaM kinase) II [K04515; EC 2.7.11.17]
- CAMK2D (121147449): calcium/calmodulin-dependent protein kinase (CaM kinase) II [K04515; EC 2.7.11.17]
- CAMK2G (121153418): calcium/calmodulin-dependent protein kinase (CaM kinase) II [K04515; EC 2.7.11.17]
- CAMK2A (121154125): calcium/calmodulin-dependent protein kinase (CaM kinase) II [K04515; EC 2.7.11.17]
- IL1B (121165081): interleukin 1 beta [K04519]
- APP (121156772): amyloid beta A4 protein [K04520]
- PSEN2 (121148234): presenilin 2 [K04522; EC 3.4.23.-]
- SNCA (121147577): (RefSeq) alpha-synuclein isoform X1 [K04528]
- HTT (121146856): (RefSeq) huntingtin [K04533]
- UBE2L3 (121171770): ubiquitin-conjugating enzyme E2 L3 [K04552; EC 2.3.2.23]
- UBE2L6 (121172186): ubiquitin/ISG15-conjugating enzyme E2 L6 [K04553; EC 2.3.2.23]
- UBE2J2 (121161409): ubiquitin-conjugating enzyme E2 J2 [K04554; EC 2.3.2.23]
- UBE2G2 (121160711): ubiquitin-conjugating enzyme E2 G2 [K04555; EC 2.3.2.23]
- PRKN (121146284): (RefSeq) E3 ubiquitin-protein ligase parkin [K04556; EC 2.3.2.31]
- SEPTIN5 (121171952): (RefSeq) septin-5 isoform X1 [K04557]
- SNCAIP (121153657): synphilin-1 [K04558]
- 121151444: huntingtin-interacting protein 1 isoform X1 [K04559]
- 121168015: huntingtin-interacting protein 1 isoform X1 [K04559]
- STX1A (121151935): (RefSeq) syntaxin-1A isoform X1 [K04560]
- 121167987: syntaxin-1A isoform X1 [K04560]
- SOD1 (121156786): superoxide dismutase, Cu-Zn family [K04565; EC 1.15.1.1]
- CCS (121150276): copper chaperone for superoxide dismutase [K04569]
- BCL2L1 (121157425): bcl-2-like protein 1 [K04570]
- NEFL (121146465): neurofilament light polypeptide [K04572]
- NEFM (121146534): neurofilament medium polypeptide (neurofilament 3) [K04573]
- NEFH (121171949): neurofilament heavy polypeptide [K04574]
- GRM5 (121145252): metabotropic glutamate receptor 5 [K04604]
- GNAQ (121162037): (RefSeq) guanine nucleotide-binding protein G(q) subunit alpha isoform X1 [K04634]
- IFT57 (121156701): intraflagellar transport protein 57 [K04638]
- HAP1 (121170383): (RefSeq) huntingtin-associated protein 1 [K04647]
- DCTN1 (121165162): (RefSeq) dynactin subunit 1 isoform X1 [K04648]
- BID (121152476): BH3 interacting domain death agonist [K04726]
- RELA (121150118): transcription factor p65 [K04735]
- CHRNA7 (121148712): nicotinic acetylcholine receptor alpha-7 [K04809]
- CACNA1B (121144561): voltage-dependent calcium channel N type alpha-1B [K04849]
- CACNA1C (121151018): voltage-dependent calcium channel L type alpha-1C [K04850]
- 121167446: voltage-dependent calcium channel L type alpha-1C [K04850]
- CACNA1D (121165781): voltage-dependent calcium channel L type alpha-1D [K04851]
- CACNA1F (121170417): voltage-dependent calcium channel L type alpha-1F [K04853]
- CACNA1S (121159818): voltage-dependent calcium channel L type alpha-1S [K04857]
- ITPR1 (121166067): inositol 1,4,5-triphosphate receptor type 1 [K04958]
- ITPR2 (121161141): inositol 1,4,5-triphosphate receptor type 2 [K04959]
- RYR1 (121153676): (RefSeq) ryanodine receptor 1 isoform X1 [K04961]
- 121166876: ryanodine receptor 1-like isoform X1 [K04961]
- RYR2 (121147922): ryanodine receptor 2 [K04962]
- RYR3 (121148844): ryanodine receptor 3 [K04963]
- TRPC3 (121146977): transient receptor potential cation channel subfamily C member 3 [K04966]
- SLC6A3 (121154368): solute carrier family 6 (neurotransmitter transporter, dopamine) member 3 [K05036]
- TNFRSF1B (121161509): (RefSeq) tumor necrosis factor receptor superfamily member 1B [K05141]
- GRIA1 (121165249): glutamate receptor 1 [K05197]
- GRIA2 (121150422): glutamate receptor 2 [K05198]
- GRIA3 (121169330): glutamate receptor 3 [K05199]
- GRIA4 (121154274): glutamate receptor 4 [K05200]
- GRIN1 (121172467): glutamate receptor ionotropic, NMDA 1 [K05208]
- GRIN2A (121151677): glutamate receptor ionotropic, NMDA 2A [K05209]
- GRIN2C (121162448): glutamate receptor ionotropic, NMDA 2C [K05211]
- GRIN2D (121155110): glutamate receptor ionotropic, NMDA 2D [K05212]
- IL6 (121145860): interleukin-6 [K05405]
- TBK1 (121157959): (RefSeq) serine/threonine-protein kinase TBK1 isoform X1 [K05410; EC 2.7.11.10]
- CSF1 (121168376): macrophage colony-stimulating factor 1 [K05453]
- UCHL1 (121146555): ubiquitin carboxyl-terminal hydrolase L1 [K05611; EC 3.4.19.12]
- 121167442: ubiquitin carboxyl-terminal hydrolase L1 [K05611; EC 3.4.19.12]
- PRNP (121157031): major prion protein [K05634]
- PARK7 (121161465): (RefSeq) Parkinson disease protein 7 [K05687; EC 3.5.1.124]
- PINK1 (121161565): (RefSeq) serine/threonine-protein kinase PINK1, mitochondrial [K05688; EC 2.7.11.1]
- 121167571: serine/threonine-protein kinase PINK1, mitochondrial-like [K05688; EC 2.7.11.1]
- ATP2A1 (121151581): P-type Ca2+ transporter type 2A [K05853; EC 7.2.2.10]
- ATP2A2 (121160885): P-type Ca2+ transporter type 2A [K05853; EC 7.2.2.10]
- ATP2A3 (121170483): P-type Ca2+ transporter type 2A [K05853; EC 7.2.2.10]
- PLCB2 (121148559): (RefSeq) 1-phosphatidylinositol 4,5-bisphosphate phosphodiesterase beta-2 isoform X1 [K05858; EC 3.1.4.11]
- PLCB3 (121150217): (RefSeq) 1-phosphatidylinositol 4,5-bisphosphate phosphodiesterase beta-3 isoform X1 [K05858; EC 3.1.4.11]
- PLCB1 (121157016): (RefSeq) 1-phosphatidylinositol 4,5-bisphosphate phosphodiesterase beta-1 isoform X1 [K05858; EC 3.1.4.11]
- PLCB4 (121157174): (RefSeq) 1-phosphatidylinositol 4,5-bisphosphate phosphodiesterase beta-4 isoform X1 [K05858; EC 3.1.4.11]
- VDAC1 (121150668): voltage-dependent anion channel protein 1 [K05862]
- SLC25A4 (121146363): solute carrier family 25 (mitochondrial adenine nucleotide translocator), member 4/5/6/31 [K05863]
- SLC25A31 (121147204): solute carrier family 25 (mitochondrial adenine nucleotide translocator), member 4/5/6/31 [K05863]
- 121148060: solute carrier family 25 (mitochondrial adenine nucleotide translocator), member 4/5/6/31 [K05863]
- SLC25A5 (121169257): solute carrier family 25 (mitochondrial adenine nucleotide translocator), member 4/5/6/31 [K05863]
- PPID (121150427): peptidyl-prolyl isomerase D [K05864; EC 5.2.1.8]
- MFN2 (121161507): (RefSeq) mitofusin-2 [K06030; EC 3.6.5.-]
- PPP3R2 (121144908): serine/threonine-protein phosphatase 2B regulatory subunit [K06268]
- PPP3R1 (121164911): serine/threonine-protein phosphatase 2B regulatory subunit [K06268]
- MTOR (121161492): serine/threonine-protein kinase mTOR [K07203; EC 2.7.11.1]
- TUBAL3 (121148204): (RefSeq) tubulin alpha chain-like 3 [K07374]
- TUBA8 (121152473): (RefSeq) tubulin alpha-8 chain [K07374]
- 121155336: tubulin alpha-1A chain isoform X1 [K07374]
- 121155358: tubulin alpha-1B chain [K07374]
- 121155366: tubulin alpha-1C chain [K07374]
- 121155396: tubulin alpha-1C chain-like [K07374]
- TUBA4A (121160605): (RefSeq) tubulin alpha-4A chain [K07374]
- 121164435: tubulin alpha-1C chain-like [K07374]
- 121164436: tubulin alpha-1C chain-like [K07374]
- 121169289: tubulin alpha-1C chain-like [K07374]
- 121171934: tubulin alpha-3 chain [K07374]
- 121171971: tubulin alpha-3 chain [K07374]
- 121157768: tubulin beta-3 chain [K07375]
- 121159049: tubulin beta-2A chain isoform X1 [K07375]
- 121159050: tubulin beta-2B chain isoform X1 [K07375]
- TUBB1 (121161680): (RefSeq) tubulin beta-1 chain isoform X1 [K07375]
- TUBB4A (121163326): (RefSeq) tubulin beta-4A chain isoform X1 [K07375]
- TUBB6 (121165858): (RefSeq) tubulin beta-6 chain isoform X1 [K07375]
- TUBB (121167447): (RefSeq) tubulin beta chain isoform X1 [K07375]
- 121167790: tubulin beta-2A chain isoform X1 [K07375]
- 121167791: tubulin beta-2B chain isoform X1 [K07375]
- TUBB4B (121172478): (RefSeq) tubulin beta-4B chain isoform X1 [K07375]
- PRPH (121161893): peripherin [K07607]
- KRAS (121161136): (RefSeq) GTPase KRas isoform X1 [K07827]
- NRAS (121168598): (RefSeq) GTPase NRas [K07828]
- RAB1A (121164922): (RefSeq) ras-related protein Rab-1A isoform X1 [K07874]
- RAB5A (121144876): (RefSeq) ras-related protein Rab-5A isoform X1 [K07887]
- RAB8A (121163380): (RefSeq) ras-related protein Rab-8A isoform X1 [K07901]
- RAB39B (121152534): (RefSeq) ras-related protein Rab-39B [K07925]
- NOX1 (121169197): (RefSeq) NADPH oxidase 1 isoform X1 [K08008]
- ULK2 (121169646): (RefSeq) serine/threonine-protein kinase ULK2 [K08269; EC 2.7.11.1]
- ATG13 (121156452): (RefSeq) autophagy-related protein 13 isoform X1 [K08331]
- PIK3R4 (121144654): (RefSeq) phosphoinositide 3-kinase regulatory subunit 4 isoform X1 [K08333; EC 2.7.11.1]
- BECN2 (121148219): (RefSeq) beclin-2 [K08334]
- 121166589: beclin-1 [K08334]
- 121169811: beclin-1 isoform X1 [K08334]
- HTRA2 (121165154): HtrA serine peptidase 2 [K08669; EC 3.4.21.108]
- HSD17B10 (121168314): (RefSeq) 3-hydroxyacyl-CoA dehydrogenase type-2 isoform X1 [K08683; EC 1.1.1.35, 1.1.1.178]
- 121145814: cytochrome c, somatic [K08738]
- 121147741: cytochrome c-like [K08738]
- UBC (121160937): ubiquitin B/C [K08770]
- UBB (121170466): ubiquitin B/C [K08770]
- LRRK2 (121155494): (RefSeq) leucine-rich repeat serine/threonine-protein kinase 2 isoform X1 [K08844; EC 2.7.11.1]
- 121166730: A-Raf proto-oncogene serine/threonine-protein kinase [K08845; EC 2.7.11.1]
- ARAF (121168862): A-Raf proto-oncogene serine/threonine-protein kinase [K08845; EC 2.7.11.1]
- ERN1 (121162487): serine/threonine-protein kinase/endoribonuclease IRE1 [K08852; EC 2.7.11.1, 3.1.26.-]
- EIF2AK3 (121165104): eukaryotic translation initiation factor 2-alpha kinase 3 [K08860; EC 2.7.11.1]
- 121169078: casein kinase I-like [K08957; EC 2.7.11.1]
- 121171343: casein kinase I-like [K08957; EC 2.7.11.1]
- CSNK1E (121160326): casein kinase 1, epsilon [K08960; EC 2.7.11.1]
- XBP1 (121171920): (RefSeq) LOW QUALITY PROTEIN: X-box-binding protein 1 [K09027]
- ATF6 (121171535): cyclic AMP-dependent transcription factor ATF-6 alpha [K09054]
- HSPA5 (121172470): (RefSeq) endoplasmic reticulum chaperone BiP [K09490; EC 5.6.1.10]
- PPIF (121153435): peptidyl-prolyl isomerase F (cyclophilin D) [K09565; EC 5.2.1.8]
- KIF5C (121150850): (RefSeq) kinesin heavy chain [K10396; EC 5.6.1.3]
- KIF5B (121161607): (RefSeq) kinesin-1 heavy chain [K10396; EC 5.6.1.3]
- KIF5A (121162995): (RefSeq) kinesin heavy chain isoform X1 [K10396; EC 5.6.1.3]
- KLC2 (121150259): (RefSeq) kinesin light chain 2 isoform X1 [K10407]
- KLC1 (121152830): (RefSeq) kinesin light chain 1 isoform X1 [K10407]
- KLC3 (121153562): (RefSeq) kinesin light chain 3 [K10407]
- KLC4 (121158593): (RefSeq) kinesin light chain 4 isoform X1 [K10407]
- 121166912: kinesin light chain 3 [K10407]
- DNAH11 (121145619): dynein axonemal heavy chain [K10408]
- DNAH7 (121150742): dynein axonemal heavy chain [K10408]
- 121152014: dynein axonemal heavy chain [K10408]
- DNAH5 (121154619): dynein axonemal heavy chain [K10408]
- DNAH8 (121158272): dynein axonemal heavy chain [K10408]
- 121158908: dynein axonemal heavy chain [K10408]
- DNAH10 (121160931): dynein axonemal heavy chain [K10408]
- DNAH17 (121162656): dynein axonemal heavy chain [K10408]
- DNAH6 (121164982): dynein axonemal heavy chain [K10408]
- DNAH1 (121165759): dynein axonemal heavy chain [K10408]
- DNAH12 (121166023): dynein axonemal heavy chain [K10408]
- 121167455: dynein axonemal heavy chain [K10408]
- 121167960: dynein axonemal heavy chain [K10408]
- DNAH9 (121169731): dynein axonemal heavy chain [K10408]
- DNAH2 (121169810): dynein axonemal heavy chain [K10408]
- DNAI1 (121144726): dynein axonemal intermediate chain 1 [K10409]
- DNAL1 (121153138): dynein axonemal light chain 1 [K10411]
- DNAL4 (121160503): dynein axonemal light chain 4 [K10412]
- DCTN2 (121158403): dynactin 2 [K10424]
- 121166987: dynactin 2 [K10424]
- DCTN3 (121144862): dynactin 3 [K10425]
- DCTN4 (121151230): dynactin 4 [K10426]
- DCTN5 (121151606): dynactin 5 [K10427]
- DCTN6 (121165556): dynactin 6 [K10428]
- MAP1LC3C (121148075): (RefSeq) microtubule-associated proteins 1A/1B light chain 3C [K10435]
- MAP1LC3A (121157393): (RefSeq) microtubule-associated proteins 1A/1B light chain 3A [K10435]
- MAP1LC3B (121157855): (RefSeq) microtubule-associated proteins 1A/1B light chain 3B [K10435]
- UBE2G1 (121170487): ubiquitin-conjugating enzyme E2 G1 [K10575; EC 2.3.2.23]
- UBE2J1 (121158758): ubiquitin-conjugating enzyme E2 J1 [K10578; EC 2.3.2.23]
- UBA7 (121165713): ubiquitin-activating enzyme E1-like [K10698; EC 6.2.1.45]
- VAPB (121161670): (RefSeq) vesicle-associated membrane protein-associated protein B/C isoform X1 [K10707]
- SEM1 (121145726): (RefSeq) 26S proteasome complex subunit SEM1 isoform X1 [K10881]
- 121147316: LOW QUALITY PROTEIN: 26S proteasome complex subunit SEM1-like [K10881]
- 121147347: LOW QUALITY PROTEIN: 26S proteasome complex subunit SEM1-like [K10881]
- 121170708: LOW QUALITY PROTEIN: 26S proteasome complex subunit SEM1-like [K10881]
- DNAI2 (121162369): dynein axonemal intermediate chain 2 [K11143]
- NDUFA12 (121156794): NADH dehydrogenase (ubiquinone) 1 alpha subcomplex subunit 12 [K11352]
- NDUFA13 (121160422): NADH dehydrogenase (ubiquinone) 1 alpha subcomplex subunit 13 [K11353]
- TOMM40 (121153590): mitochondrial import receptor subunit TOM40 [K11518]
- TOMM40L (121171504): mitochondrial import receptor subunit TOM40 [K11518]
- DERL1 (121155889): Derlin-1 [K11519]
- CDK5R1 (121170423): (RefSeq) cyclin-dependent kinase 5 activator 1 [K11716]
- DLG4 (121169696): (RefSeq) disks large homolog 4 isoform X1 [K11828]
- ATXN3 (121152897): ataxin-3 [K11863; EC 3.4.22.-]
- PTGS2 (121159914): prostaglandin-endoperoxide synthase 2 [K11987; EC 1.14.99.1]
- CHMP2B (121156749): (RefSeq) charged multivesicular body protein 2b isoform X1 [K12192]
- TANK (121150621): TRAF family member-associated NF-kappa-B activator [K12650]
- FUS (121151509): RNA-binding protein FUS [K13098]
- NOS1 (121160806): nitric-oxide synthase, brain [K13240; EC 1.14.13.39]
- NOS2 (121169855): nitric-oxide synthase, inducible [K13241; EC 1.14.13.39]
- VCP (121172410): transitional endoplasmic reticulum ATPase [K13525]
- BAK1 (121158492): Bcl-2 homologous antagonist/killer [K14021]
- 121164463: sequestosome-1-like isoform X1 [K14381]
- 121166441: sequestosome-1 isoform X1 [K14381]
- VDAC2 (121153428): voltage-dependent anion channel protein 2 [K15040]
- VDAC3 (121165530): voltage-dependent anion channel protein 3 [K15041]
- PDYN (121157142): proenkephalin B (prodynorphin) [K15840]
- ACTR1A (121164197): (RefSeq) alpha-centractin [K16575]
- ACTR1B (121165043): (RefSeq) beta-centractin [K16575]
- ACTR10 (121149295): actin-related protein 10 [K16576]
- 121168295: actin-related protein 10 [K16576]
- RB1CC1 (121151279): (RefSeq) RB1-inducible coiled-coil protein 1 isoform X1 [K17589]
- ZFYVE1 (121152996): (RefSeq) zinc finger FYVE domain-containing protein 1 isoform X1 [K17603]
- ATG14 (121148737): (RefSeq) beclin 1-associated autophagy-related key regulator [K17889]
- ATG2A (121150166): (RefSeq) autophagy-related protein 2 homolog A isoform X1 [K17906]
- ATG2B (121152874): (RefSeq) autophagy-related protein 2 homolog B isoform X1 [K17906]
- WIPI1 (121162515): (RefSeq) WD repeat domain phosphoinositide-interacting protein 1 isoform X1 [K17908]
- WIPI2 (121162798): (RefSeq) WD repeat domain phosphoinositide-interacting protein 2 isoform X1 [K17908]
- AMBRA1 (121156450): (RefSeq) activating molecule in BECN1-regulated autophagy protein 1 isoform X1 [K17985]
- SPG11 (121148968): spatacsin [K19026]
- PRKCB (121151603): classical protein kinase C beta type [K19662; EC 2.7.11.13]
- PRKCG (121154931): classical protein kinase C gamma type [K19663; EC 2.7.11.13]
- AGER (121161796): receptor for advanced glycosylation end products [K19722]
- 121155892: autophagy-related protein 101 isoform X1 [K19730]
- ATG101 (121167234): (RefSeq) autophagy-related protein 101 [K19730]
- OPTN (121147996): (RefSeq) optineurin isoform X1 [K19946]
- SIGMAR1 (121144653): sigma non-opioid intracellular receptor [K20719]
- MCU (121153400): calcium uniporter protein, mitochondrial [K20858]
- NRBF2 (121153349): (RefSeq) nuclear receptor-binding factor 2 isoform X1 [K21246]
- MFN1 (121171131): mitofusin 1 [K21356; EC 3.6.5.-]
- ULK1 (121160944): (RefSeq) serine/threonine-protein kinase ULK1 isoform X1 [K21357; EC 2.7.11.1]
- CYBB (121169409): cytochrome b-245 heavy chain [K21421; EC 1.-.-.-]
- NOX4 (121145251): NADPH oxidase 4 [K21423; EC 1.6.3.-]
- 121167438: NADPH oxidase 4 [K21423; EC 1.6.3.-]
- FIG4 (121158810): phosphatidylinositol 3,5-bisphosphate 5-phosphatase [K22913; EC 3.1.3.-]
- 121167119: phosphatidylinositol 3,5-bisphosphate 5-phosphatase [K22913; EC 3.1.3.-]
- TARDBP (121161489): TAR DNA-binding protein 43 [K23600]
- C9orf72 (121172411): (RefSeq) guanine nucleotide exchange C9orf72 homolog isoform X1 [K23609]
- WDR41 (121160282): (RefSeq) WD repeat-containing protein 41 isoform X1 [K23610]
- SMCR8 (121152441): (RefSeq) guanine nucleotide exchange protein SMCR8 [K23611]
- ATXN1 (121147829): ataxin-1 [K23616]
- ATXN1L (121157940): ataxin-1 [K23616]
- ATXN2L (121151578): (RefSeq) ataxin-2-like protein isoform X1 [K23625]
- ATXN2 (121160871): (RefSeq) ataxin-2 isoform X1 [K23625]
- SPTBN2 (121150125): spectrin beta, non-erythrocytic 2 [K23932]

Name of this pathway: Pathways of neurodegeneration - multiple diseases - Ochotona curzoniae (black-lipped pika)
KEGG pathway ocz05022
